A KEGG organism pathway
Organism: Metamycoplasma salivarium (Prokaryotes > Bacteria > Mycoplasmatota > Metamycoplasma)
Genes are placed on KEGG's reference pathway by orthology. The organism may not use every step.

[Reactions]
  Acetyl phosphate <=> Acetate. ATP + Acetate <=> ADP + Acetyl phosphate (R00315, EC 2.7.2.1). Catalysed by acetate kinase: ackA_2 (NCTC10113_01465).
  Phosphoenolpyruvate => Pyruvate. ATP + Pyruvate <=> ADP + Phosphoenolpyruvate (R00200, EC 2.7.1.40). Catalysed by pyruvate kinase: pyk_2 (NCTC10113_01237).
  Phosphoenolpyruvate => Pyruvate. Nucleoside triphosphate + Pyruvate <=> NDP + Phosphoenolpyruvate (R02320, EC 2.7.1.40). Catalysed by pyruvate kinase: pyk_2.
  (S)-Lactate <=> Pyruvate. (S)-Lactate + NAD+ <=> Pyruvate + NADH + H+ (R00703, EC 1.1.1.27). Catalysed by L-lactate dehydrogenase: ldh_2 (NCTC10113_01402).

Name of this pathway: Pyruvate metabolism - Metamycoplasma salivarium
KEGG pathway msai00620
Class: Metabolism > Carbohydrate metabolism
